Prephenate biosynthesis in Reinekea blandensis MED297

Class: Metabolic intermediate biosynthesis. Proteins placed by automatic annotation (unreviewed entries).

Sub-pathway: prephenate from chorismate
Step 1 of 1: chorismate mutase (EC 5.4.99.5); prephenate dehydratase (EC 4.2.1.51). Genes: MED297_02100 (A4BJI1)
  chorismate = prephenate [RHEA:13897]
  prephenate + H(+) = 3-phenylpyruvate + CO2 + H2O [RHEA:21648]
